Organism: Protaetiibacter larvae. Proteins placed by automatic annotation (unreviewed entries).

Sub-pathway: D-xylulose 5-phosphate from L-arabinose (bacterial route)
Step 1 of 3: L-arabinose isomerase (EC 5.3.1.4). Genes: araA (FLP23_04920, A0A5C1Y6I9)
  beta-L-arabinopyranose = L-ribulose [RHEA:14821]

Pathway: L-arabinose degradation via L-ribulose (carbohydrate degradation) in Protaetiibacter larvae.
